tRNA modification in Cyclobacterium marinum DSM 745

Genome GCF_000222485.1 (Bacteroidota); 36 of 67 orthologous groups present.

- DusA, tRNA-dihydrouridine synthase (COG0042; EC 1.3.1.91): CYCMA_RS07025 (WP_014019485.1, 329 aa)
- MiaA, tRNA A37 N6-isopentenylltransferase MiaA (COG0324; EC 2.5.1.75): CYCMA_RS02610 (WP_014018601.1, 303 aa)
- MiaB, tRNA A37 methylthiotransferase MiaB (COG0621; EC 2.8.4.3): CYCMA_RS01860 (WP_014018450.1, 436 aa), CYCMA_RS15080 (WP_014021066.1, 486 aa), CYCMA_RS16615 (WP_014021373.1, 439 aa)
- MiaE, tRNA isopentenyl-2-thiomethyl-A37 hydroxylase MiaE (COG4445): CYCMA_RS15720 (WP_014021197.1, 203 aa), CYCMA_RS20055 (WP_014022045.1, 195 aa)
- TsaB, tRNA A37 threonylcarbamoyladenosine modification protein TsaB (COG1214): CYCMA_RS09480 (WP_041934627.1, 229 aa)
- TsaC, tRNA A37 threonylcarbamoyladenosine synthetase subunit TsaC/SUA5/YrdC (COG0009; EC 2.7.7.87): CYCMA_RS03240 (WP_014018730.1, 320 aa), CYCMA_RS14470 (WP_014020945.1, 209 aa)
- TsaD, tRNA A37 threonylcarbamoyltransferase TsaD (COG0533; EC 2.3.1.234): CYCMA_RS11210 (WP_014020309.1, 338 aa)
- TsaE, tRNA A37 threonylcarbamoyladenosine biosynthesis protein TsaE (COG0802): CYCMA_RS04525 (WP_014018989.1, 142 aa)
- TcdA, tRNA A37 threonylcarbamoyladenosine dehydratase (COG1179): CYCMA_RS04510 (WP_014018986.1, 369 aa)
- TrmB, tRNA G46 N7-methylase TrmB (COG0220; EC 2.1.1.33): CYCMA_RS21055 (WP_014022244.1, 221 aa)
- TrmD, tRNA G37 N-methylase TrmD (COG0336; EC 2.1.1.228): CYCMA_RS06785 (WP_014019442.1, 241 aa)
- MnmA, tRNA U34 2-thiouridine synthase MnmA/TrmU, contains the PP-loop ATPase domain (COG0482; EC 2.8.1.13): CYCMA_RS20635 (WP_014022160.1, 404 aa)
- MnmC, tRNA U34 5-methylaminomethyl-2-thiouridine-forming methyltransferase MnmC (COG4121; EC 2.1.1.61): CYCMA_RS06670 (WP_014019419.1, 229 aa)
- MnmE, tRNA U34 5-carboxymethylaminomethyl modifying GTPase MnmE/TrmE (COG0486): CYCMA_RS21210 (WP_014022278.1, 460 aa)
- MnmG, tRNA U34 5-carboxymethylaminomethyl modifying enzyme MnmG/GidA (COG0445): CYCMA_RS08890 (WP_014019850.1, 621 aa)
- PcnB, tRNA nucleotidyltransferase/poly(A) polymerase (COG0617; EC 2.7.7.72): CYCMA_RS15180 (WP_014021086.1, 474 aa)
- QueA, S-adenosylmethionine:tRNA-ribosyltransferase-isomerase (queuine synthetase) (COG0809; EC 2.4.99.17): CYCMA_RS02435 (WP_014018569.1, 349 aa), CYCMA_RS24200 (WP_014022865.1, 407 aa)
- QueD, 6-pyruvoyl-tetrahydropterin synthase (COG0720; EC 4.1.2.50): CYCMA_RS04795 (WP_014019045.1, 136 aa), CYCMA_RS14080 (WP_014020874.1, 139 aa)
- QueE, 7-carboxy-7-deazaguanine synthase NrdG/QueE (COG0602; EC:4.3.99.3): CYCMA_RS14030 (WP_014020865.1, 209 aa)
- QueG, Epoxyqueuosine reductase QueG (queuosine biosynthesis) (COG1600; EC 1.17.99.6): CYCMA_RS10360 (WP_014020144.1, 310 aa)
- SpoU, tRNA G18 (ribose-2'-O)-methylase SpoU (COG0566; EC 2.1.1.34): CYCMA_RS00145 (WP_014018113.1, 258 aa), CYCMA_RS03095 (WP_014018701.1, 247 aa), CYCMA_RS10735 (WP_157466680.1, 178 aa), CYCMA_RS15445 (WP_014021140.1, 230 aa)
- TadA, tRNA(Arg) A34 adenosine deaminase TadA (COG0590; EC 3.5.4.33): CYCMA_RS08550 (WP_041935045.1, 147 aa)
- RluF, tRNA(Tyr)-35 pseudouridylate synthase RluF (COG1187): CYCMA_RS06205 (WP_014019327.1, 347 aa), CYCMA_RS07110 (WP_211209954.1, 243 aa), CYCMA_RS08065 (WP_014019682.1, 218 aa)
- Tgt, Queuine/archaeosine tRNA-ribosyltransferase (COG0343; EC 2.4.2.29): CYCMA_RS11700 (WP_014020406.1, 376 aa)
- TilS, tRNA(Ile)-lysidine synthase TilS/MesJ or tRNA-C32 2-thiocytidine synthase TtcA (COG0037; EC 6.3.4.19;EC 2.8.1.-): CYCMA_RS11805 (WP_014020427.1, 446 aa)
- Trm4, tRNA-C34 or C48 C5-methylase Trm4/Trm9 (COG0144; EC:2.1.1.229;EC 2.1.1.-): CYCMA_RS08290 (WP_014019728.1, 396 aa)
- TrmA, tRNA/tmRNA/rRNA uracil-C5-methylase, TrmA/RlmC/RlmD family (COG2265; EC 2.1.1.35;EC 2.1.1.189;EC 2.1.1.190): CYCMA_RS09565 (WP_041934629.1, 406 aa), CYCMA_RS13785 (WP_014020815.1, 470 aa)
- Dcm, tRNA-C38 C5-methylase DNMT2/TRDMT1 (COG0270; EC 2.1.1.204): CYCMA_RS01330 (WP_014018347.1, 650 aa), CYCMA_RS10490 (WP_014020166.1, 735 aa)
- CmoM, tRNA-U34 5-carboxymethoxyuridine methylase CmoM (COG2227; EC:2.1.1.-): CYCMA_RS08805 (WP_014019833.1, 235 aa), CYCMA_RS08895 (WP_014019851.1, 295 aa), CYCMA_RS16505 (WP_014021352.1, 303 aa), CYCMA_RS24450 (WP_014022915.1, 212 aa)
- TapT, tRNA-U47 aminocarboxypropyltransferase TapT (COG1187; EC:2.5.1.25): CYCMA_RS06205 (WP_014019327.1, 347 aa), CYCMA_RS07110 (WP_211209954.1, 243 aa), CYCMA_RS08065 (WP_014019682.1, 218 aa)
- TrmL, tRNA(Leu) C34 or U34 (ribose-2'-O)-methylase TrmL, contains SPOUT domain (COG0219; EC 2.1.1.207): CYCMA_RS19700 (WP_014021972.1, 152 aa)
- TrmN6, tRNA1(Val) A37 N6-methylase TrmN6 (COG4123; EC 2.1.1.223): CYCMA_RS09180 (WP_014019909.1, 241 aa)
- TrmR, tRNA 5-hydroxyU34 O-methylase TrmR/YrrM (COG4122; EC 2.1.1.-): CYCMA_RS02530 (WP_169313266.1, 214 aa), CYCMA_RS21715 (WP_157466841.1, 214 aa), CYCMA_RS23995 (WP_014022824.1, 193 aa)
- Trm14, tRNA-G6 N2-methylase Trm14 (COG0116; EC 2.1.1.256): CYCMA_RS23665 (WP_014022757.1, 396 aa)
- TruA, tRNA-U38,U39,U40 pseudouridine synthase TruA (COG0101; EC 5.4.99.12): CYCMA_RS03900 (WP_041934948.1, 251 aa), CYCMA_RS04395 (WP_014018962.1, 264 aa)
- TruB, tRNA-U55 pseudouridine synthase TruB (COG0130; EC 5.4.99.25): CYCMA_RS24045 (WP_014022835.1, 229 aa)
Not found in this genome: Bud32 (COG3642), Pcc1 (COG2892), Trm11 (COG1041), QueC (COG0603), QueFC (COG0780), CCA1 (COG1746), Cgi121 (COG1617), Gcd14 (COG2519), Pus10 (COG1258), SEN2 (COG1676), SelU (COG2603), Tan1 (COG1818), Thg1 (COG4021), TiaS (COG1571), TmcA (COG1444), TmcAL (COG1323), Trl1 (COG5324), Trm5 (COG2520), Trm7 (COG0293), TrmFO (COG1206), TrmJ (COG0565), CmoB (COG0500), TrmK (COG2384), TrmO (COG1720), TrmY (COG1901), Trm1 (COG1867), Trm10 (COG2419), TruD (COG0585), Tyw1 (COG0731), Tyw3 (COG1590),  (COG2117)
